A KEGG organism pathway
Organism: Paenibacillus algicola (Prokaryotes > Bacteria > Bacilli > Paenibacillus)
Projected from a reference pathway through KEGG orthologs, so not all of it need apply to this organism.

## Reactions
* Anthraniloyl-CoA => 2-Methylquinolin-4-ol. Anthraniloyl-CoA + 2 Malonyl-CoA <=> 2-Methylquinolin-4-ol + 3 CO2 + 3 CoA (R12049, EC 2.3.1.-). Catalysed by acyl carrier protein: E6C60_2548.
* L-2,3-Diaminopropanoate => N3-Fumaroyl-L-2,3-diaminopropanoate. ATP + Fumarate + L-2,3-Diaminopropanoate <=> AMP + Diphosphate + N3-Fumaroyl-L-2,3-diaminopropanoate (R10940, EC 6.3.2.46). Catalysed by fumarate---(S)-2,3-diaminopropanoate ligase: E6C60_3194.
* O-Phospho-L-serine => N-[(2S)-2-Amino-2-carboxyethyl]-L-glutamate. O-Phospho-L-serine + L-Glutamate <=> N-[(2S)-2-Amino-2-carboxyethyl]-L-glutamate + Orthophosphate (R11705, EC 2.5.1.140). Catalysed by N-(2-amino-2-carboxyethyl)-L-glutamate synthase: E6C60_3193.

The pathway described above: Biosynthesis of various antibiotics - Paenibacillus algicola
KEGG pathway palo00998
Class: Metabolism > Biosynthesis of other secondary metabolites
